# Thiamine metabolism - Gluconobacter oxydans H24
KEGG pathway goh00730
Organism: Gluconobacter oxydans H24 (Prokaryotes > Bacteria > Alphaproteobacteria > Gluconobacter)
Genes are placed on KEGG's reference pathway by orthology. The organism may not use every step.
Class: Metabolism > Metabolism of cofactors and vitamins

## Thiamine biosynthesis, prokaryotes, AIR (+ DXP/glycine) => TMP/TPP (module M00895, partly present)
1) Sulfur-carrier protein => Adenylyl-[sulfur-carrier protein]. Reaction R07459. No gene is listed for this step.
2) Adenylyl-[sulfur-carrier protein] => Thiocarboxy-[sulfur-carrier protein]. Reaction R07461. No gene is listed for this step.
3) New starting compound: Glycine => Iminoglycine. Glycine + Oxygen <=> Iminoglycine + Hydrogen peroxide (R07463, EC 1.4.3.19). Catalysed by glycine oxidase: B932_2523.
4) 1-Deoxy-D-xylulose 5-phosphate + Iminoglycine + Thiocarboxy-[sulfur-carrier protein] => 2-[(2R,5Z)-2-Carboxy-4-methylthiazol-5(2H)-ylidene]ethyl phosphate. 1-Deoxy-D-xylulose 5-phosphate + Iminoglycine + Thiocarboxy-[sulfur-carrier protein] <=> 2-[(2R,5Z)-2-Carboxy-4-methylthiazol-5(2H)-ylidene]ethyl phosphate + Sulfur-carrier protein + 2 H2O (R10247, EC 2.8.1.10). Catalysed by thiazole synthase: B932_2521.
5) 2-[(2R,5Z)-2-Carboxy-4-methylthiazol-5(2H)-ylidene]ethyl phosphate => 2-(2-Carboxy-4-methylthiazol-5-yl)ethyl phosphate. Reaction R09977. No gene is listed for this step.
6) New starting compound: Aminoimidazole ribotide => 4-Amino-2-methyl-5-(phosphooxymethyl)pyrimidine. Aminoimidazole ribotide + S-Adenosyl-L-methionine <=> 4-Amino-2-methyl-5-(phosphooxymethyl)pyrimidine + 5'-Deoxyadenosine + L-Methionine + Formate + CO (R03472, EC 4.1.99.17). Catalysed by phosphomethylpyrimidine synthase: B932_0397.
7) 4-Amino-2-methyl-5-(phosphooxymethyl)pyrimidine => 4-Amino-5-hydroxymethyl-2-methylpyrimidine diphosphate. ATP + 4-Amino-2-methyl-5-(phosphooxymethyl)pyrimidine <=> ADP + 4-Amino-5-hydroxymethyl-2-methylpyrimidine diphosphate (R04509, EC 2.7.4.7). Catalysed by hydroxymethylpyrimidine/phosphomethylpyrimidine kinase: B932_0340.
8) 4-Amino-5-hydroxymethyl-2-methylpyrimidine diphosphate + 2-(2-Carboxy-4-methylthiazol-5-yl)ethyl phosphate => Thiamin monophosphate. 4-Amino-5-hydroxymethyl-2-methylpyrimidine diphosphate + 2-(2-Carboxy-4-methylthiazol-5-yl)ethyl phosphate <=> Thiamin monophosphate + Diphosphate + CO2 (R10712, EC 2.5.1.3). Catalysed by thiamine-phosphate pyrophosphorylase: B932_2164, B932_2520.
9) Thiamin monophosphate => Thiamin diphosphate. ATP + Thiamin monophosphate <=> ADP + Thiamin diphosphate (R00617, EC 2.7.4.16). Catalysed by thiamine-monophosphate kinase: B932_2554.

## Thiamine salvage pathway, HMP/HET => TMP (module M00899, partly present)
1) 5-(2-Hydroxyethyl)-4-methylthiazole => 4-Methyl-5-(2-phosphooxyethyl)thiazole. Reaction R04448. No gene is listed for this step.
2) New starting compound: 4-Amino-5-hydroxymethyl-2-methylpyrimidine => 4-Amino-2-methyl-5-(phosphooxymethyl)pyrimidine. ATP + 4-Amino-5-hydroxymethyl-2-methylpyrimidine <=> ADP + 4-Amino-2-methyl-5-(phosphooxymethyl)pyrimidine (R03471, EC 2.7.1.49). Catalysed by hydroxymethylpyrimidine/phosphomethylpyrimidine kinase: B932_0340.
3) 4-Amino-2-methyl-5-(phosphooxymethyl)pyrimidine => 4-Amino-5-hydroxymethyl-2-methylpyrimidine diphosphate. Reaction R04509 (B932_0340), as in step 7 of module M00895.
4) 4-Amino-5-hydroxymethyl-2-methylpyrimidine diphosphate + 4-Methyl-5-(2-phosphooxyethyl)thiazole => Thiamin monophosphate. 4-Amino-5-hydroxymethyl-2-methylpyrimidine diphosphate + 4-Methyl-5-(2-phosphooxyethyl)thiazole <=> Diphosphate + Thiamin monophosphate (R03223, EC 2.5.1.3). Catalysed by thiamine-phosphate pyrophosphorylase: B932_2164, B932_2520.

## Further reactions
* Thiamin diphosphate => Thiamin triphosphate. Thiamin diphosphate + ADP <=> Thiamin triphosphate + AMP (R11319, EC 2.7.4.3). Catalysed by adenylate kinase: B932_2024.
* D-Glyceraldehyde 3-phosphate + Pyruvate => 1-Deoxy-D-xylulose 5-phosphate. Pyruvate + D-Glyceraldehyde 3-phosphate <=> 1-Deoxy-D-xylulose 5-phosphate + CO2 (R05636, EC 2.2.1.7). Catalysed by 1-deoxy-D-xylulose-5-phosphate synthase: B932_2142.
* [Enzyme]-cysteine + L-Cysteine => [Enzyme]-S-sulfanylcysteine. [Enzyme]-cysteine + L-Cysteine <=> [Enzyme]-S-sulfanylcysteine + L-Alanine (R07460, EC 2.8.1.7). Catalysed by cysteine desulfurase: B932_1539, B932_1540.
